One subsystem of AGORA2 Agrobacterium tumefaciens F2, a genome-scale metabolic model of Agrobacterium tumefaciens F2, version 2.01: 6 reactions and 11 genes.

1. 3-Hydroxyisobutyryl-Coenzyme A Hydrolase, EC 3.1.2.4
   3-hydroxypropanoyl-CoA(4-) + Water -> 3-hydroxypropionate + Coenzyme A + proton  (cytosol)
   Genes: g.23531.CDS.4433
   MetaNetX MNXR160

2. Aminobutyraldehyde Dehydrogenase, EC 1.2.1.-, 1.2.1.19, 1.2.1.3
   4-Aminobutanal + Water + Nicotinamide adenine dinucleotide -> 4-Aminobutanoate + 2 proton + Nicotinamide adenine dinucleotide - reduced  (cytosol)
   Genes: (g.23531.CDS.5231 or g.23531.CDS.1404 or g.23531.CDS.4661 or g.23531.CDS.1196 or g.23531.CDS.4369) or g.23531.CDS.612
   Rhea 19108; KEGG R02549; MetaNetX MNXR95191

3. 4-Aminobutyraldehyde:nad[c]+ oxidoreductase, EC 1.2.1.3
   4-Aminobutanal + Water + Nicotinamide adenine dinucleotide phosphate <-> 4-Aminobutanoate + 2 proton + Nicotinamide adenine dinucleotide phosphate - reduced  (cytosol)
   Genes: g.23531.CDS.4369 or g.23531.CDS.1196 or g.23531.CDS.5231 or g.23531.CDS.1404 or g.23531.CDS.4661
   MetaNetX MNXR14923

4. Aspartate 1-Decarboxylase, EC 4.1.1.11, 4.1.1.15
   L-aspartate + proton -> beta-alanine + Carbon dioxide  (cytosol)
   Genes: g.23531.CDS.4808
   Rhea 19500; KEGG R00489; MetaNetX MNXR96077

5. B-alanine-pyruvate aminotransferase, EC 2.6.1.18
   beta-alanine + Pyruvate <-> L-alanine + 3-oxopropanoate  (cytosol)
   Genes: g.23531.CDS.4904 or g.23531.CDS.2151 or g.23531.CDS.4322
   MetaNetX MNXR738

6. Beta-Aminopropion Aldehyde:NAD+ Oxidoreductase
   beta-Aminopropion aldehyde + Water + Nicotinamide adenine dinucleotide -> beta-alanine + 2 proton + Nicotinamide adenine dinucleotide - reduced  (cytosol)
   Genes: g.23531.CDS.4369 or g.23531.CDS.1196 or g.23531.CDS.4661 or g.23531.CDS.1404 or g.23531.CDS.5231
   MetaNetX MNXR95891

Subsystem: Beta-alanine metabolism